Organism: Homo sapiens
Evidence: text mining, prediction, high-throughput screens or automatic expansion of pathway diagrams; not curated as such by hand

Text-mined or predicted regulation:
1. ESR1 (Estrogen receptor) regulates transcription of [this gene product] [HTRIdb, PAZAR, DoRothEA confidence D; PMID 18414489]
2. Transcription factors without a cited paper, each regulates transcription of [this gene product]: CTCF, E2F4, ETS1, FOS, FOXA1, STAT1 [PAZAR, DoRothEA confidence D]; E2F1 [RegNetwork, TRED, DoRothEA confidence D]; GABPA [ENCODE-proximal]

Target: TPRKB
Identifier: Q9Y3C4
Protein name: EKC/KEOPS complex subunit TPRKB